MapMan bin: Vesicle trafficking > post-Golgi trafficking > target membrane fusion > membrane fusion complexes > Qa-type SNARE components > SYP1-group component
Species: Chenopodium quinoa
Database: MapMan bin assignment (PLAZA 5.0)
Identifier: 22.3.5.1.1.1
Parent bin: Vesicle trafficking > post-Golgi trafficking > target membrane fusion > membrane fusion complexes > Qa-type SNARE components

Genes assigned to this bin (16):
AUR62012655, AUR62036357, AUR62036358, AUR62037380, AUR62044746, LOC110682504, LOC110683197, LOC110685809, LOC110687382, LOC110688835, LOC110728061, LOC110731116, LOC110733829, LOC110733830, LOC110733993, LOC110738881
